A KEGG organism pathway
Organism: Chryseobacterium fluminis (Prokaryotes > Bacteria > Bacteroidota > Chryseobacterium)
Projected from a reference pathway through KEGG orthologs, so not all of it need apply to this organism.

Genes
secY (ODZ84_16370): preprotein translocase subunit SecY [K03076]
secE (ODZ84_11415): preprotein translocase subunit SecE [K03073]
secG (ODZ84_19320): preprotein translocase subunit SecG [K03075]
secD (ODZ84_22170): protein translocase subunit SecD [K12257]
yajC (ODZ84_11765): preprotein translocase subunit YajC [K03210]
yidC (ODZ84_11095): membrane protein insertase YidC [K03217]
secA (ODZ84_13545): preprotein translocase subunit SecA [K03070; EC 7.4.2.8]
ffh (ODZ84_03060): signal recognition particle protein [K03106; EC 3.6.5.4]
ftsY (ODZ84_10035): signal recognition particle-docking protein FtsY [K03110]
ODZ84_16785: twin-arginine translocase TatA/TatE family subunit [K03116]
tatC (ODZ84_03515): twin-arginine translocase subunit TatC [K03118]
lepB (ODZ84_20065): signal peptidase I [K03100; EC 3.4.21.89]
lepB (ODZ84_20160): signal peptidase I [K03100; EC 3.4.21.89]
ODZ84_12675: lipoprotein signal peptidase [K03101; EC 3.4.23.36]

Name of this pathway: Protein export - Chryseobacterium fluminis
KEGG pathway cflu03060
Class: Genetic Information Processing > Folding, sorting and degradation

The protein export is the active transport of proteins from the cytoplasm to the exterior of the cell, or to the periplasmic compartment in Gram-negative bacteria. The sec dependent pathway is the general protein export system that transports newly synthesized proteins into or across the cell membrane. The translocation channel is formed from a conserved trimeric membrane protein complex, called the Sec61/SecY complex. The twin-arginine translocation (Tat) pathway is another protein transport system that transports folded proteins in bacteria, archaea, and chloroplasts. Many Tat systems comprise three functionally different membrane proteins, TatA, TatB, and TatC, but TatA and TatE seem to have overlapping functions, with TatA having by far the more important role.
